MapMan bin: Secondary metabolism > terpenoids > carotenoid biosynthesis > xanthophylls > carotenoid hydroxylase activities
Species: Oropetium thomaeum
Database: MapMan bin assignment (PLAZA 5.0)
Identifier: 9.1.6.2.1
Parent bin: Secondary metabolism > terpenoids > carotenoid biosynthesis > xanthophylls
Child terms with annotated genes: Secondary metabolism > terpenoids > carotenoid biosynthesis > xanthophylls > carotenoid hydroxylase activities > carotenoid beta-ring hydroxylase (BCH) (2); Secondary metabolism > terpenoids > carotenoid biosynthesis > xanthophylls > carotenoid hydroxylase activities > carotenoid beta-ring hydroxylase (LUT5) (1); Secondary metabolism > terpenoids > carotenoid biosynthesis > xanthophylls > carotenoid hydroxylase activities > carotenoid epsilon-ring hydroxylase (LUT1) (1); Secondary metabolism > terpenoids > carotenoid biosynthesis > xanthophylls > carotenoid hydroxylase activities > carotenoid hydroxylase (1)

Secondary metabolism > terpenoids > carotenoid biosynthesis > xanthophylls > carotenoid hydroxylase activities > carotenoid beta-ring hydroxylase (BCH) (2):
Ot_Chr4_g22577 Ot_Chr6_g01460

Secondary metabolism > terpenoids > carotenoid biosynthesis > xanthophylls > carotenoid hydroxylase activities > carotenoid beta-ring hydroxylase (LUT5) (1):
Ot_Chr1_g04657

Secondary metabolism > terpenoids > carotenoid biosynthesis > xanthophylls > carotenoid hydroxylase activities > carotenoid epsilon-ring hydroxylase (LUT1) (1):
Ot_Chr1_g22033

Secondary metabolism > terpenoids > carotenoid biosynthesis > xanthophylls > carotenoid hydroxylase activities > carotenoid hydroxylase (1):
Ot_Chr1_g18329
